L-lysine degradation via saccharopine pathway in Chryseobacterium ureilyticum

Class: Amino-acid degradation. Proteins placed by automatic annotation (unreviewed entries).

Sub-pathway: glutaryl-CoA from L-lysine
Step 6 of 6: dihydrolipoyllysine-residue succinyltransferase (EC 2.3.1.61). Genes: SAMN05421786_101878 (A0A1N7L0A1)
  N(6)-[(R)-dihydrolipoyl]-L-lysyl-[protein] + succinyl-CoA = N(6)-[(R)-S(8)-succinyldihydrolipoyl]-L-lysyl-[protein] + CoA [RHEA:15213]
